DTTP biosynthesis in Profundibacter amoris

Class: Pyrimidine metabolism. Proteins placed by automatic annotation (unreviewed entries).

Member: thymidylate synthase (FAD) (EC 2.1.1.148). Genes: thyX (BAR1_11805, A0A347UI66)
  dUMP + (6R)-5,10-methylene-5,6,7,8-tetrahydrofolate + NADPH + H(+) = dTMP + (6S)-5,6,7,8-tetrahydrofolate + NADP(+) [RHEA:29043]
